# Folate biosynthesis - Streptomyces chartreusis
KEGG pathway scha00790
Organism: Streptomyces chartreusis (Prokaryotes > Bacteria > Actinomycetota > Streptomyces)
The steps and any description are KEGG's general ones. This genome's genes are matched to them by orthology.
Class: Metabolism > Metabolism of cofactors and vitamins

Tetrahydrofolate biosynthesis, GTP => THF (module M00126, partly present)
1. GTP => Formamidopyrimidine nucleoside triphosphate. GTP + H2O <=> Formamidopyrimidine nucleoside triphosphate (R00428, EC 3.5.4.16). Catalysed by GTP cyclohydrolase IA: folE (CP983_19030).
2. Formamidopyrimidine nucleoside triphosphate => 2,5-Diaminopyrimidine nucleoside triphosphate. Formamidopyrimidine nucleoside triphosphate + H2O <=> 2,5-Diaminopyrimidine nucleoside triphosphate + Formate (R05046, EC 3.5.4.16). Catalysed by GTP cyclohydrolase IA: folE.
3. 2,5-Diaminopyrimidine nucleoside triphosphate <=> 2,5-Diamino-6-(5'-triphosphoryl-3',4'-trihydroxy-2'-oxopentyl)-amino-4-oxopyrimidine (R05048, EC 3.5.4.16). Catalysed by GTP cyclohydrolase IA: folE.
4. 2,5-Diamino-6-(5'-triphosphoryl-3',4'-trihydroxy-2'-oxopentyl)-amino-4-oxopyrimidine => 7,8-Dihydroneopterin 3'-triphosphate. 7,8-Dihydroneopterin 3'-triphosphate + H2O <=> 2,5-Diamino-6-(5'-triphosphoryl-3',4'-trihydroxy-2'-oxopentyl)-amino-4-oxopyrimidine (R04639, EC 3.5.4.16). Catalysed by GTP cyclohydrolase IA: folE.
5. 7,8-Dihydroneopterin 3'-triphosphate => Dihydroneopterin phosphate. Reaction R04638. No gene is listed for this step.
6. Dihydroneopterin phosphate => 7,8-Dihydroneopterin. Reaction R04621. No gene is listed for this step.
Alternative to steps 5-6: 7,8-Dihydroneopterin 3'-triphosphate => 7,8-Dihydroneopterin. 7,8-Dihydroneopterin 3'-triphosphate + 3 H2O <=> 7,8-Dihydroneopterin + 3 Orthophosphate (R04620, EC 3.1.3.1). Catalysed by alkaline phosphatase D: CP983_31975, CP983_36895, CP983_28700, CP983_30810.
7. 7,8-Dihydroneopterin => 6-(Hydroxymethyl)-7,8-dihydropterin. 7,8-Dihydroneopterin <=> Glycolaldehyde + 6-(Hydroxymethyl)-7,8-dihydropterin (R03504, EC 4.1.2.25). Catalysed by 7,8-dihydroneopterin aldolase/epimerase/oxygenase: folB (CP983_19015).
8. 6-(Hydroxymethyl)-7,8-dihydropterin => 6-Hydroxymethyl-7,8-dihydropterin diphosphate. ATP + 6-(Hydroxymethyl)-7,8-dihydropterin <=> AMP + 6-Hydroxymethyl-7,8-dihydropterin diphosphate (R03503, EC 2.7.6.3). Catalysed by 2-amino-4-hydroxy-6-hydroxymethyldihydropteridine diphosphokinase: folK (CP983_19020).
9. From the product of step 7: 6-(Hydroxymethyl)-7,8-dihydropterin => Dihydropteroate. 6-(Hydroxymethyl)-7,8-dihydropterin + 4-Aminobenzoate <=> Dihydropteroate + H2O (R03066, EC 2.5.1.15). Catalysed by dihydropteroate synthase: folP (CP983_15050), folP (CP983_19005).
10. From the product of step 8: 6-Hydroxymethyl-7,8-dihydropterin diphosphate => Dihydropteroate. 6-Hydroxymethyl-7,8-dihydropterin diphosphate + 4-Aminobenzoate <=> Diphosphate + Dihydropteroate (R03067, EC 2.5.1.15). Catalysed by dihydropteroate synthase: folP.
11. Dihydropteroate => Dihydrofolate. ATP + Dihydropteroate + L-Glutamate <=> ADP + Orthophosphate + Dihydrofolate (R02237, EC 6.3.2.12, 6.3.2.17). Catalysed by dihydrofolate synthase / folylpolyglutamate synthase: CP983_28510.
12. Dihydrofolate <=> Tetrahydrofolate. Reaction R00936 or R00939. No gene is listed for this step.

Molybdenum cofactor biosynthesis, GTP => molybdenum cofactor (module M00880, partly present)
1. GTP => (8S)-3',8-Cyclo-7,8-dihydroguanosine 5'-triphosphate. GTP + S-Adenosyl-L-methionine + Reduced acceptor <=> (8S)-3',8-Cyclo-7,8-dihydroguanosine 5'-triphosphate + 5'-Deoxyadenosine + L-Methionine + Acceptor (R09394, EC 4.1.99.22). Catalysed by GTP 3',8-cyclase: moaA (CP983_33675).
2. (8S)-3',8-Cyclo-7,8-dihydroguanosine 5'-triphosphate => Precursor Z. (8S)-3',8-Cyclo-7,8-dihydroguanosine 5'-triphosphate + H2O <=> Precursor Z + Diphosphate (R11372, EC 4.6.1.17). Catalysed by cyclic pyranopterin monophosphate synthase: moaC (CP983_25190).
3. Precursor Z => Molybdopterin. Precursor Z + 2 Thiocarboxy-[sulfur-carrier protein] <=> Molybdopterin + 2 Sulfur-carrier protein (R09395, EC 2.8.1.12). Catalysed by molybdopterin synthase catalytic subunit: CP983_14720.
4. Molybdopterin => Adenylated molybdopterin. Reaction R09726. No gene is listed for this step.
5. Adenylated molybdopterin => Molybdoenzyme molybdenum cofactor. Adenylated molybdopterin + Molybdate <=> Molybdoenzyme molybdenum cofactor + AMP + H2O (R09735, EC 2.10.1.1). Catalysed by molybdopterin molybdotransferase: CP983_21240, CP983_25185.

Further reactions
GTP => 2,5-Diamino-6-(5-phospho-D-ribosylamino)pyrimidin-4(3H)-one. GTP + 4 H2O <=> Formate + 2,5-Diamino-6-(5-phospho-D-ribosylamino)pyrimidin-4(3H)-one + 2 Orthophosphate (R00425, EC 3.5.4.25). Catalysed by GTP cyclohydrolase II: CP983_11630, CP983_22590; 3,4-dihydroxy 2-butanone 4-phosphate synthase / GTP cyclohydrolase II: CP983_35985, ribA (CP983_07360).
7,8-Dihydroneopterin => 7,8-Dihydroxanthopterin. 7,8-Dihydroneopterin + Oxygen <=> 7,8-Dihydroxanthopterin + Formate + Glycolaldehyde (R11037, EC 1.13.11.81). Catalysed by 7,8-dihydroneopterin aldolase/epimerase/oxygenase: folB.
7,8-Dihydroneopterin <=> 7,8-Dihydromonapterin (R11073, EC 5.1.99.8). Catalysed by 7,8-dihydroneopterin aldolase/epimerase/oxygenase: folB.
Tetrahydrofolate <=> THF-L-glutamate. ATP + Tetrahydrofolate + L-Glutamate <=> ADP + Orthophosphate + THF-L-glutamate (R00942, EC 6.3.2.17). Catalysed by dihydrofolate synthase / folylpolyglutamate synthase: CP983_28510.
6-Pyruvoyltetrahydropterin => 6-Lactoyl-5,6,7,8-tetrahydropterin. 6-Lactoyl-5,6,7,8-tetrahydropterin + NADP+ <=> 6-Pyruvoyltetrahydropterin + NADPH + H+ (R04285, EC 1.1.1.184). Catalysed by carbonyl reductase 1: CP983_41380.
4a-Hydroxytetrahydrobiopterin => Dihydrobiopterin. 4a-Hydroxytetrahydrobiopterin <=> Dihydrobiopterin + H2O (R04734, EC 4.2.1.96). Catalysed by 4a-hydroxytetrahydrobiopterin dehydratase: CP983_07850.
Sepiapterin => 7,8-Dihydrobiopterin. 7,8-Dihydrobiopterin + NADP+ <=> Sepiapterin + NADPH + H+ (R02975, EC 1.1.1.184). Catalysed by carbonyl reductase 1: CP983_41380.
Chorismate => 4-Amino-4-deoxychorismate. Chorismate + L-Glutamine <=> 4-Amino-4-deoxychorismate + L-Glutamate (R01716, EC 2.6.1.85). Catalysed by para-aminobenzoate synthetase component II: CP983_21390; para-aminobenzoate synthetase component I: CP983_35435; para-aminobenzoate synthetase: pabB (CP983_38615).
THF-polyglutamate <=> THF-polyglutamate. ATP + THF-polyglutamate(n) + L-Glutamate <=> ADP + Orthophosphate + THF-polyglutamate(n+1) (R04241, EC 6.3.2.17). Catalysed by dihydrofolate synthase / folylpolyglutamate synthase: CP983_28510.
